Taurine and hypotaurine metabolism - Corynebacterium singulare
KEGG pathway csx00430
Organism: Corynebacterium singulare (Prokaryotes > Bacteria > Actinomycetota > Corynebacterium)
The steps and any description are KEGG's general ones. This genome's genes are matched to them by orthology.
Class: Metabolism > Metabolism of other amino acids

Phosphate acetyltransferase-acetate kinase pathway, acetyl-CoA => acetate (module M00579, complete in this genome):
(1) Acetyl-CoA <=> Acetyl phosphate. Acetyl-CoA + Orthophosphate <=> CoA + Acetyl phosphate (R00230, EC 2.3.1.8). Catalysed by phosphate acetyltransferase: pta (CSING_11870).
(2) Acetyl phosphate <=> Acetate. ATP + Acetate <=> ADP + Acetyl phosphate (R00315, EC 2.7.2.1). Catalysed by acetate kinase: ackA (CSING_11865).

Further reactions:
- L-Alanine <=> Pyruvate. L-Alanine + NAD+ + H2O <=> Pyruvate + Ammonia + NADH + H+ (R00396, EC 1.4.1.1). Catalysed by alanine dehydrogenase: ald (CSING_10605).

Modules complete in this genome:
- Phosphate acetyltransferase-acetate kinase pathway, acetyl-CoA => acetate (M00579)
